A KEGG organism pathway
Organism: Anaplasma ovis (Prokaryotes > Bacteria > Alphaproteobacteria > Anaplasma)
Derived from the reference map by orthology, which does not show that the pathway is active here.

Reaction sequence 1
(1) UDP => dUDP. dUDP + Thioredoxin disulfide + H2O <=> Thioredoxin + UDP (R02018, EC 1.17.4.1). Catalysed by ribonucleoside-diphosphate reductase alpha chain: AOV_03095; ribonucleoside-diphosphate reductase beta chain: AOV_01630.
(2) dUDP <=> dUTP. ATP + dUDP <=> ADP + dUTP (R02331, EC 2.7.4.6). Catalysed by nucleoside-diphosphate kinase: AOV_04270.
(3) dUTP => dUMP. dUTP + H2O <=> dUMP + Diphosphate (R02100, EC 3.6.1.23). Catalysed by dUTP diphosphatase: AOV_02880.
(4) dUMP => dTMP. 5,10-Methylenetetrahydrofolate + dUMP + NADPH + H+ <=> Tetrahydrofolate + dTMP + NADP+ (R06613, EC 2.1.1.148). Catalysed by thymidylate synthase (FAD): AOV_00455.
(5) dTMP => dTDP. ATP + dTMP <=> ADP + dTDP (R02094, EC 2.7.4.9). Catalysed by dTMP kinase: AOV_00235.
(6) dTDP <=> dTTP. ATP + dTDP <=> ADP + dTTP (R02093, EC 2.7.4.6). Catalysed by nucleoside-diphosphate kinase: AOV_04270.

Reaction sequence 2
(1) UMP <=> UDP. ATP + UMP <=> ADP + UDP (R00158, EC 2.7.4.22). Catalysed by uridylate kinase: AOV_00295.
(2) UDP <=> UTP. ATP + UDP <=> ADP + UTP (R00156, EC 2.7.4.6). Catalysed by nucleoside-diphosphate kinase: AOV_04270.
(3) UTP => CTP. ATP + UTP + Ammonia <=> ADP + Orthophosphate + CTP (R00571, EC 6.3.4.2). Catalysed by CTP synthase: AOV_04345. Alternatively: ATP + UTP + L-Glutamine + H2O <=> ADP + Orthophosphate + CTP + L-Glutamate (R00573, EC 6.3.4.2). Catalysed by CTP synthase: AOV_04345.
(4) CTP <=> CDP. ATP + CDP <=> ADP + CTP (R00570, EC 2.7.4.6). Catalysed by nucleoside-diphosphate kinase: AOV_04270.

Reaction sequence 3
(1) ADP => dADP. dADP + Thioredoxin disulfide + H2O <=> Thioredoxin + ADP (R02017, EC 1.17.4.1). Catalysed by ribonucleoside-diphosphate reductase alpha chain: AOV_03095; ribonucleoside-diphosphate reductase beta chain: AOV_01630.
(2) dADP => dATP. ATP + dADP <=> ADP + dATP (R01137, EC 2.7.4.6). Catalysed by nucleoside-diphosphate kinase: AOV_04270.
(3) New starting compound: GDP => dGDP. dGDP + Thioredoxin disulfide + H2O <=> GDP + Thioredoxin (R02019, EC 1.17.4.1). Catalysed by ribonucleoside-diphosphate reductase alpha chain: AOV_03095; ribonucleoside-diphosphate reductase beta chain: AOV_01630.
(4) dGDP => dGTP. ATP + dGDP <=> ADP + dGTP (R01857, EC 2.7.4.6). Catalysed by nucleoside-diphosphate kinase: AOV_04270.
(5) New starting compound: CDP => dCDP. dCDP + Thioredoxin disulfide + H2O <=> Thioredoxin + CDP (R02024, EC 1.17.4.1). Catalysed by ribonucleoside-diphosphate reductase alpha chain: AOV_03095; ribonucleoside-diphosphate reductase beta chain: AOV_01630.
(6) dCDP <=> dCTP. ATP + dCDP <=> ADP + dCTP (R02326, EC 2.7.4.6). Catalysed by nucleoside-diphosphate kinase: AOV_04270.
(7) New starting compound: UDP => dUDP. Reaction R02018 (AOV_03095, AOV_01630), as in step 1 of reaction sequence 1.
(8) dUDP <=> dUTP. Reaction R02331 (AOV_04270), as in step 2 of reaction sequence 1.

Reaction sequence 4
(1) L-Glutamine => Carbamoyl phosphate. 2 ATP + L-Glutamine + HCO3- + H2O <=> 2 ADP + Orthophosphate + L-Glutamate + Carbamoyl phosphate (R00575, EC 6.3.5.5). Catalysed by carbamoyl-phosphate synthase large subunit: carB (AOV_03450); carbamoyl-phosphate synthase small subunit: AOV_02870.
(2) Carbamoyl phosphate => N-Carbamoyl-L-aspartate. Carbamoyl phosphate + L-Aspartate <=> Orthophosphate + N-Carbamoyl-L-aspartate (R01397, EC 2.1.3.2). Catalysed by aspartate carbamoyltransferase catalytic subunit: AOV_02365.
(3) N-Carbamoyl-L-aspartate <=> (S)-Dihydroorotate. (S)-Dihydroorotate + H2O <=> N-Carbamoyl-L-aspartate (R01993, EC 3.5.2.3). Catalysed by dihydroorotase: AOV_03470.
(4) (S)-Dihydroorotate <=> Orotate. (S)-Dihydroorotate + Quinone <=> Orotate + Hydroquinone (R01868, EC 1.3.5.2). Catalysed by dihydroorotate dehydrogenase: pyrD (AOV_00835).
(5) Orotate + 5-Phospho-alpha-D-ribose 1-diphosphate <=> Orotidine 5'-phosphate. Orotidine 5'-phosphate + Diphosphate <=> Orotate + 5-Phospho-alpha-D-ribose 1-diphosphate (R01870, EC 2.4.2.10). Catalysed by orotate phosphoribosyltransferase: pyrE (AOV_00125).
(6) Orotidine 5'-phosphate => UMP. Orotidine 5'-phosphate <=> UMP + CO2 (R00965, EC 4.1.1.23). Catalysed by orotidine-5'-phosphate decarboxylase: pyrF (AOV_01515).

Further reactions
UMP => Uridine. UMP + H2O <=> Uridine + Orthophosphate (R00963, EC 3.1.3.5). Catalysed by 5'/3'-nucleotidase: AOV_01525.
dUMP => dUDP. ATP + dUMP <=> ADP + dUDP (R02098, EC 2.7.4.9). Catalysed by dTMP kinase: AOV_00235.
dUMP => Deoxyuridine. dUMP + H2O <=> Deoxyuridine + Orthophosphate (R02102, EC 3.1.3.5). Catalysed by 5'/3'-nucleotidase: AOV_01525.
dTMP => Thymidine. dTMP + H2O <=> Thymidine + Orthophosphate (R01569, EC 3.1.3.5). Catalysed by 5'/3'-nucleotidase: AOV_01525.
dTTP => dTMP. dTTP + H2O <=> dTMP + Diphosphate (R11323, EC 3.6.1.-). Catalysed by nucleoside triphosphate pyrophosphatase: AOV_02825.
UTP => UMP. UTP + H2O <=> UMP + Diphosphate (R00662, EC 3.6.1.-). Catalysed by nucleoside triphosphate pyrophosphatase: AOV_02825.
CTP => CMP. CTP + H2O <=> CMP + Diphosphate (R00515, EC 3.6.1.-). Catalysed by nucleoside triphosphate pyrophosphatase: AOV_02825.
CMP => Cytidine. CMP + H2O <=> Cytidine + Orthophosphate (R00511, EC 3.1.3.5). Catalysed by 5'/3'-nucleotidase: AOV_01525.
CMP <=> CDP. ATP + CMP <=> ADP + CDP (R00512, EC 2.7.4.25). Catalysed by CMP/dCMP kinase: cmk (AOV_03360).
dCMP => Deoxycytidine. dCMP + H2O <=> Deoxycytidine + Orthophosphate (R01664, EC 3.1.3.5). Catalysed by 5'/3'-nucleotidase: AOV_01525.
dCMP <=> dCDP. ATP + dCMP <=> ADP + dCDP (R01665, EC 2.7.4.25). Catalysed by CMP/dCMP kinase: cmk.
2'-Deoxy-5-hydroxymethylcytidine-5'-diphosphate => 2'-Deoxy-5-hydroxymethylcytidine-5'-triphosphate. 2'-Deoxy-5-hydroxymethylcytidine-5'-diphosphate + ATP <=> 2'-Deoxy-5-hydroxymethylcytidine-5'-triphosphate + ADP (R00139, EC 2.7.4.6). Catalysed by nucleoside-diphosphate kinase: AOV_04270.
dCTP => dUTP. dCTP + H2O <=> dUTP + Ammonia (R02325, EC 3.5.4.13). Catalysed by dCTP deaminase: AOV_00355.
3'-UMP => Uridine. 3'-UMP + H2O <=> Uridine + Orthophosphate (R01877, EC 3.1.3.6). Catalysed by 5'/3'-nucleotidase: AOV_01525.
3'-CMP => Cytidine. 3'-CMP + H2O <=> Cytidine + Orthophosphate (R02370, EC 3.1.3.6). Catalysed by 5'/3'-nucleotidase: AOV_01525.

Name of this pathway: Pyrimidine metabolism - Anaplasma ovis
KEGG pathway aoh00240
Class: Metabolism > Nucleotide metabolism

Modules complete in this genome
Pyrimidine ribonucleotide biosynthesis, UMP => UDP/UTP,CDP/CTP (M00052)
Deoxyribonucleotide biosynthesis, ADP/GDP/CDP/UDP => dATP/dGTP/dCTP/dUTP (M00053)
Pyrimidine deoxyribonucleotide biosynthesis, UDP => dTTP (M00938)
